# Alanine, aspartate and glutamate metabolism - Pseudomonas taetrolens
KEGG pathway ptae00250
Organism: Pseudomonas taetrolens (Prokaryotes > Bacteria > other Gammaproteobacteria > Pseudomonas)
Derived from the reference map by orthology, which does not show that the pathway is active here.
Class: Metabolism > Amino acid metabolism

GABA (gamma-Aminobutyrate) shunt (module M00027, partly present):
1. L-Glutamate => 4-Aminobutanoate. L-Glutamate <=> 4-Aminobutanoate + CO2 (R00261, EC 4.1.1.15). Catalysed by glutamate decarboxylase: gadB (NCTC10697_02435).
2. 4-Aminobutanoate <=> Succinate semialdehyde. 4-Aminobutanoate + 2-Oxoglutarate <=> Succinate semialdehyde + L-Glutamate (R01648, EC 2.6.1.19). Catalysed by 5-aminovalerate/4-aminobutyrate aminotransferase: gabT (NCTC10697_04381).
3. Succinate semialdehyde => Succinate. Succinate semialdehyde + NAD+ + H2O <=> Succinate + NADH + H+ (R00713, EC 1.2.1.16). Catalysed by succinate-semialdehyde dehydrogenase / glutarate-semialdehyde dehydrogenase: gabD2_1 (NCTC10697_02507), gabD1 (NCTC10697_04383). Alternatively: Succinate semialdehyde + NADP+ + H2O <=> Succinate + NADPH + H+ (R00714, EC 1.2.1.16, 1.2.1.79). Catalysed by succinate-semialdehyde dehydrogenase / glutarate-semialdehyde dehydrogenase: gabD2_1, gabD1.

Further reactions:
* L-Glutamate <=> Ammonia + 2-Oxoglutarate. L-Glutamate + NAD+ + H2O <=> 2-Oxoglutarate + Ammonia + NADH + H+ (R00243, EC 1.4.1.2). Catalysed by glutamate dehydrogenase: gdhB (NCTC10697_02030).
* L-Glutamate <=> Ammonia + 2-Oxoglutarate. L-Glutamate + NADP+ + H2O <=> 2-Oxoglutarate + Ammonia + NADPH + H+ (R00248, EC 1.4.1.13, 1.4.1.4). Catalysed by glutamate dehydrogenase (NADP+): gdhA2 (NCTC10697_00731); glutamate synthase (NADPH) large chain: gltB_2 (NCTC10697_04183); glutamate synthase (NADPH) small chain: gltD_2 (NCTC10697_04182).
* L-Glutamine + 2-Oxoglutarate => L-Glutamate. 2 L-Glutamate + NADP+ <=> L-Glutamine + 2-Oxoglutarate + NADPH + H+ (R00114, EC 1.4.1.13). Catalysed by glutamate synthase (NADPH) large chain: gltB_2; glutamate synthase (NADPH) small chain: gltD_2.
* L-Glutamate => L-Glutamine. ATP + L-Glutamate + Ammonia <=> ADP + Orthophosphate + L-Glutamine (R00253, EC 6.3.1.2). Catalysed by glutamine synthetase: puuA_1 (NCTC10697_00206), puuA_2 (NCTC10697_00209), puuA_3 (NCTC10697_01392), glnA3 (NCTC10697_03274), glnA (NCTC10697_04258).
* L-Glutamine => Ammonia + L-Glutamate. L-Glutamine + H2O <=> L-Glutamate + Ammonia (R00256, EC 3.5.1.2, 3.5.1.38, 6.3.5.5). Catalysed by glutaminase: glsA1 (NCTC10697_02434); carbamoyl-phosphate synthase large subunit: carB (NCTC10697_03810); glutamin-(asparagin-)ase: ansB_2 (NCTC10697_02838).
* L-Glutamine => Carbamoyl phosphate. 2 ATP + L-Glutamine + HCO3- + H2O <=> 2 ADP + Orthophosphate + L-Glutamate + Carbamoyl phosphate (R00575, EC 6.3.5.5). Catalysed by carbamoyl-phosphate synthase large subunit: carB.
* 2-Oxoglutaramate => 2-Oxoglutarate. 2-Oxoglutaramate + H2O <=> 2-Oxoglutarate + Ammonia (R00269, EC 3.5.1.3). Catalysed by omega-amidase: ramA_2 (NCTC10697_00932).
* L-Glutamine => D-Glucosamine 6-phosphate. L-Glutamine + D-Fructose 6-phosphate <=> L-Glutamate + D-Glucosamine 6-phosphate (R00768, EC 2.6.1.16). Catalysed by glutamine---fructose-6-phosphate transaminase (isomerizing): glmS (NCTC10697_04470).
* L-Glutamine => 5-Phosphoribosylamine. 5-Phosphoribosylamine + Diphosphate + L-Glutamate <=> L-Glutamine + 5-Phospho-alpha-D-ribose 1-diphosphate + H2O (R01072, EC 2.4.2.14). Catalysed by amidophosphoribosyltransferase: purF (NCTC10697_02590).
* (S)-1-Pyrroline-5-carboxylate <=> L-Glutamate. (S)-1-Pyrroline-5-carboxylate + NAD+ + 2 H2O <=> L-Glutamate + NADH + H+ (R00707, EC 1.2.1.88). Catalysed by RHH-type transcriptional regulator, proline utilization regulon repressor / proline dehydrogenase / delta 1-pyrroline-5-carboxylate dehydrogenase: putA (NCTC10697_04134).
* (S)-1-Pyrroline-5-carboxylate <=> L-Glutamate. (S)-1-Pyrroline-5-carboxylate + NADP+ + 2 H2O <=> L-Glutamate + NADPH + H+ (R00708, EC 1.2.1.88). Catalysed by RHH-type transcriptional regulator, proline utilization regulon repressor / proline dehydrogenase / delta 1-pyrroline-5-carboxylate dehydrogenase: putA.
* L-Alanine <=> Pyruvate. L-Alanine + 2-Oxoglutarate <=> Pyruvate + L-Glutamate (R00258, EC 2.6.1.2). Catalysed by alanine-synthesizing transaminase: NCTC10697_01304.
* 2-Oxosuccinamate => Oxaloacetate. 2-Oxosuccinamate + H2O <=> Oxaloacetate + Ammonia (R00348, EC 3.5.1.3). Catalysed by omega-amidase: ramA_2.
* L-Aspartate <=> Oxaloacetate. L-Aspartate + 2-Oxoglutarate <=> Oxaloacetate + L-Glutamate (R00355, EC 2.6.1.1). Catalysed by aspartate aminotransferase: aspC_2 (NCTC10697_02995).
* L-Aspartate => Oxaloacetate. L-Aspartate + H2O + Oxygen <=> Oxaloacetate + Ammonia + Hydrogen peroxide (R00357, EC 1.4.3.16). Catalysed by L-aspartate oxidase: nadB (NCTC10697_03398).
* L-Asparagine => L-Aspartate. L-Asparagine + H2O <=> L-Aspartate + Ammonia (R00485, EC 3.5.1.1, 3.5.1.38). Catalysed by L-asparaginase: ansB_1 (NCTC10697_01912), ansA (NCTC10697_04438); glutamin-(asparagin-)ase: ansB_2.
* L-Aspartate => Fumarate. L-Aspartate <=> Fumarate + Ammonia (R00490, EC 4.3.1.1). Catalysed by aspartate ammonia-lyase: aspA (NCTC10697_04436).
* L-Aspartate <=> L-Asparagine. ATP + L-Aspartate + L-Glutamine + H2O <=> AMP + Diphosphate + L-Asparagine + L-Glutamate (R00578, EC 6.3.5.4). Catalysed by asparagine synthase (glutamine-hydrolysing): asnB (NCTC10697_01544).
* L-Aspartate => N6-(1,2-Dicarboxyethyl)-AMP. GTP + IMP + L-Aspartate <=> GDP + Orthophosphate + N6-(1,2-Dicarboxyethyl)-AMP (R01135, EC 6.3.4.4). Catalysed by adenylosuccinate synthase: purA (NCTC10697_04067).
* N6-(1,2-Dicarboxyethyl)-AMP => Fumarate. N6-(1,2-Dicarboxyethyl)-AMP <=> Fumarate + AMP (R01083, EC 4.3.2.2). Catalysed by adenylosuccinate lyase: purB (NCTC10697_01520).
* L-Aspartate => N-Carbamoyl-L-aspartate. Carbamoyl phosphate + L-Aspartate <=> Orthophosphate + N-Carbamoyl-L-aspartate (R01397, EC 2.1.3.2). Catalysed by aspartate carbamoyltransferase catalytic subunit: pyrB (NCTC10697_00302).
* L-Aspartate => N-(L-Arginino)succinate. ATP + L-Citrulline + L-Aspartate <=> AMP + Diphosphate + N-(L-Arginino)succinate (R01954, EC 6.3.4.5). Catalysed by argininosuccinate synthase: argG (NCTC10697_00990).
* N-(L-Arginino)succinate => Fumarate. N-(L-Arginino)succinate <=> Fumarate + L-Arginine (R01086, EC 4.3.2.1). Catalysed by argininosuccinate lyase: argH (NCTC10697_04376).
